L-cysteine biosynthesis in Dorcoceras hygrometricum

Class: Amino-acid biosynthesis. Proteins placed by automatic annotation (unreviewed entries).

Other members. Genes: F511_30295 (A0A2Z7BH63), F511_11495 (A0A2Z7D0P8)
